One subsystem of EMBL GEMs Mycobacterium aurum NCTC 10437, a genome-scale metabolic model of Mycobacterium aurum NCTC 10437: 6 reactions and 4 genes.
The model file names no subsystems; reactions are grouped by the subsystem or pathway that their identifiers have in BiGG, VMH, KEGG or MetaCyc, so a group may be only a fragment of its pathway.

1. Dihydroxy acid dehydratase  2 3 dihydroxy 3 methylpentanoate
   (R)-2,3-Dihydroxy-3-methylpentanoate → H2O + R 2 Oxo 3 methylpentanoate  (cytosol)
   Genes: WP_048630086.1

2. Isoleucine dehydrogenase, EC 1.4.1.20, 1.4.1.9
   H2O + L-Isoleucine + NAD+ ⇌ H+ + NADH + Ammonium + R 2 Oxo 3 methylpentanoate  (cytosol)

3. Ornithine transaminase, EC 2.6.1.13
   2-Oxoglutarate + L Ornithine → L-Glutamate + L-Glutamate 5-semialdehyde  (cytosol)
   Genes: WP_048630811.1

4. Tryptophanase  L cysteine, EC 4.4.1.1, 4.4.1.28, 4.4.1.8
   L-Cysteine + H2O → H+ + Hydrogen sulfide + Ammonium + Pyruvate  (cytosol)
   Genes: WP_048630605.1

5. L methionine R oxide reductase  trdrd
   Reduced thioredoxin + L methionine R oxide → H2O + L-Methionine + Oxidized thioredoxin  (cytosol)
   Genes: WP_048630746.1

6. L methionine R oxide  H2O2
   Hydrogen peroxide + L-Methionine → H2O + L methionine R oxide  (cytosol)
   Genes: WP_048630746.1

Genes: WP_048630086.1, WP_048630746.1, WP_048630811.1, WP_048630605.1

Subsystem: Amino acids and related molecules